EMBL GEMs Salegentibacter holothuriorum DSM 23405: Cell Envelope Biosynthesis
Organism: Salegentibacter holothuriorum DSM 23405
107 reactions and 37 genes.
The model file names no subsystems; reactions are grouped by the subsystem or pathway that their identifiers have in BiGG, VMH, KEGG or MetaCyc, so a group may be only a fragment of its pathway.

1. 3-oxoacyl-[acyl-carrier-protein] reductase (n-C4:0), EC 1.1.1.100
   Acetoacetyl-ACP + H+ + Nicotinamide adenine dinucleotide phosphate - reduced <-> (3R)-3-Hydroxyacyl-[acyl-carrier protein] + Nicotinamide adenine dinucleotide phosphate  (cytosol)
   Genes: WP_079718947.1 or WP_079719078.1

2. 3-hydroxyacyl-[acyl-carrier-protein] dehydratase (n-C4:0), EC 4.2.1.58
   (3R)-3-Hydroxyacyl-[acyl-carrier protein] -> But-2-enoyl-[acyl-carrier protein] + H2O  (cytosol)
   Genes: WP_079718941.1

3. Enoyl-[acyl-carrier-protein] reductase (NADH) (n-C4:0), EC 2.3.1.-
   But-2-enoyl-[acyl-carrier protein] + H+ + Nicotinamide adenine dinucleotide - reduced -> Butyryl-ACP (n-C4:0ACP) + Nicotinamide adenine dinucleotide  (cytosol)
   Genes: WP_079719608.1

4. 3-oxoacyl-[acyl-carrier-protein] synthase (n-C6:0), EC 2.3.1.86
   Butyryl-ACP (n-C4:0ACP) + H+ + Malonyl-[acyl-carrier protein] -> 3-Oxohexanoyl-[acyl-carrier protein] + Acyl carrier protein + CO2  (cytosol)
   Genes: WP_079719014.1 or WP_079719072.1 or WP_079720138.1 or WP_079720327.1

5. 3-oxoacyl-[acyl-carrier-protein] reductase (n-C6:0), EC 2.3.1.86
   3-Oxohexanoyl-[acyl-carrier protein] + H+ + Nicotinamide adenine dinucleotide phosphate - reduced <-> (R)-3-Hydroxyhexanoyl-[acyl-carrier protein] + Nicotinamide adenine dinucleotide phosphate  (cytosol)
   Genes: WP_079718947.1 or WP_079719078.1

6. 3-hydroxyacyl-[acyl-carrier-protein] dehydratase (n-C6:0), EC 4.2.1.59
   (R)-3-Hydroxyhexanoyl-[acyl-carrier protein] -> H2O + Trans-Hex-2-enoyl-[acyl-carrier protein]  (cytosol)
   Genes: WP_079718941.1

7. Enoyl-[acyl-carrier-protein] reductase (NADH) (n-C6:0), EC 2.3.1.-
   H+ + Nicotinamide adenine dinucleotide - reduced + Trans-Hex-2-enoyl-[acyl-carrier protein] -> Hexanoyl-ACP (n-C6:0ACP) + Nicotinamide adenine dinucleotide  (cytosol)
   Genes: WP_079719608.1

8. 3-oxoacyl-[acyl-carrier-protein] synthase (n-C8:0), EC 2.3.1.86
   H+ + Hexanoyl-ACP (n-C6:0ACP) + Malonyl-[acyl-carrier protein] -> 3-Oxooctanoyl-[acyl-carrier protein] + Acyl carrier protein + CO2  (cytosol)
   Genes: WP_079719014.1 or WP_079719072.1 or WP_079720138.1 or WP_079720327.1

9. 3-oxoacyl-[acyl-carrier-protein] reductase (n-C8:0), EC 2.3.1.86
   3-Oxooctanoyl-[acyl-carrier protein] + H+ + Nicotinamide adenine dinucleotide phosphate - reduced <-> (R)-3-Hydroxyoctanoyl-[acyl-carrier protein] + Nicotinamide adenine dinucleotide phosphate  (cytosol)
   Genes: WP_079718947.1 or WP_079719078.1

10. 3-hydroxyacyl-[acyl-carrier-protein] dehydratase (n-C8:0), EC 4.2.1.59
   (R)-3-Hydroxyoctanoyl-[acyl-carrier protein] -> H2O + Trans-Oct-2-enoyl-[acyl-carrier protein]  (cytosol)
   Genes: WP_079718941.1

11. Enoyl-[acyl-carrier-protein] reductase (NADH) (n-C8:0), EC 2.3.1.-
   H+ + Nicotinamide adenine dinucleotide - reduced + Trans-Oct-2-enoyl-[acyl-carrier protein] -> Nicotinamide adenine dinucleotide + Octanoyl-ACP (n-C8:0ACP)  (cytosol)
   Genes: WP_079719608.1

12. 3-oxoacyl-[acyl-carrier-protein] synthase (n-C10:0), EC 2.3.1.86
   H+ + Malonyl-[acyl-carrier protein] + Octanoyl-ACP (n-C8:0ACP) -> 3-Oxodecanoyl-[acyl-carrier protein] + Acyl carrier protein + CO2  (cytosol)
   Genes: WP_079719014.1 or WP_079719072.1 or WP_079720138.1 or WP_079720327.1

13. 3-oxoacyl-[acyl-carrier-protein] reductase (n-C10:0), EC 2.3.1.86
   3-Oxodecanoyl-[acyl-carrier protein] + H+ + Nicotinamide adenine dinucleotide phosphate - reduced <-> (R)-3-Hydroxydecanoyl-[acyl-carrier protein] + Nicotinamide adenine dinucleotide phosphate  (cytosol)
   Genes: WP_079718947.1 or WP_079719078.1

14. 3-hydroxyacyl-[acyl-carrier-protein] dehydratase (n-C10:0), EC 4.2.1.59
   (R)-3-Hydroxydecanoyl-[acyl-carrier protein] -> H2O + Trans-Dec-2-enoyl-[acyl-carrier protein]  (cytosol)
   Genes: WP_079718941.1

15. Enoyl-[acyl-carrier-protein] reductase (NADH) (n-C10:0), EC 2.3.1.-
   H+ + Nicotinamide adenine dinucleotide - reduced + Trans-Dec-2-enoyl-[acyl-carrier protein] -> Decanoyl-ACP (n-C10:0ACP) + Nicotinamide adenine dinucleotide  (cytosol)
   Genes: WP_079719608.1

16. 3-oxoacyl-[acyl-carrier-protein] synthase (n-C12:0), EC 2.3.1.86
   Decanoyl-ACP (n-C10:0ACP) + H+ + Malonyl-[acyl-carrier protein] -> 3-Oxododecanoyl-[acyl-carrier protein] + Acyl carrier protein + CO2  (cytosol)
   Genes: WP_079719014.1 or WP_079719072.1 or WP_079720138.1 or WP_079720327.1

17. 3-oxoacyl-[acyl-carrier-protein] reductase (n-C12:0), EC 2.3.1.86
   3-Oxododecanoyl-[acyl-carrier protein] + H+ + Nicotinamide adenine dinucleotide phosphate - reduced <-> (R)-3-Hydroxydodecanoyl-[acyl-carrier protein] + Nicotinamide adenine dinucleotide phosphate  (cytosol)
   Genes: WP_079718947.1 or WP_079719078.1

18. 3-hydroxyacyl-[acyl-carrier-protein] dehydratase (n-C12:0), EC 4.2.1.59
   (R)-3-Hydroxydodecanoyl-[acyl-carrier protein] -> H2O + Trans-Dodec-2-enoyl-[acyl-carrier protein]  (cytosol)
   Genes: WP_079718941.1

19. Enoyl-[acyl-carrier-protein] reductase (NADH) (n-C12:0), EC 2.3.1.-
   H+ + Nicotinamide adenine dinucleotide - reduced + Trans-Dodec-2-enoyl-[acyl-carrier protein] -> Dodecanoyl-ACP (n-C12:0ACP) + Nicotinamide adenine dinucleotide  (cytosol)
   Genes: WP_079719608.1

20. 3-oxoacyl-[acyl-carrier-protein] synthase (n-C14:0), EC 2.3.1.86
   Dodecanoyl-ACP (n-C12:0ACP) + H+ + Malonyl-[acyl-carrier protein] -> 3-Oxotetradecanoyl-[acyl-carrier protein] + Acyl carrier protein + CO2  (cytosol)
   Genes: WP_079719014.1 or WP_079719072.1 or WP_079720138.1 or WP_079720327.1

21. 3-oxoacyl-[acyl-carrier-protein] reductase (n-C14:0), EC 2.3.1.86
   3-Oxotetradecanoyl-[acyl-carrier protein] + H+ + Nicotinamide adenine dinucleotide phosphate - reduced <-> (R)-3-Hydroxytetradecanoyl-[acyl-carrier protein] + Nicotinamide adenine dinucleotide phosphate  (cytosol)
   Genes: WP_079718947.1 or WP_079719078.1

22. 3-hydroxyacyl-[acyl-carrier-protein] dehydratase (n-C14:0), EC 4.2.1.59
   (R)-3-Hydroxytetradecanoyl-[acyl-carrier protein] -> H2O + Trans-Tetradec-2-enoyl-[acyl-carrier protein]  (cytosol)
   Genes: WP_079718941.1

23. Enoyl-[acyl-carrier-protein] reductase (NADH) (n-C14:0), EC 2.3.1.-
   H+ + Nicotinamide adenine dinucleotide - reduced + Trans-Tetradec-2-enoyl-[acyl-carrier protein] -> Myristoyl-ACP (n-C14:0ACP) + Nicotinamide adenine dinucleotide  (cytosol)
   Genes: WP_079719608.1

24. 3-oxoacyl-[acyl-carrier-protein] synthase (n-C16:0), EC 2.3.1.86
   H+ + Malonyl-[acyl-carrier protein] + Myristoyl-ACP (n-C14:0ACP) -> 3-Oxohexadecanoyl-[acyl-carrier protein] + Acyl carrier protein + CO2  (cytosol)
   Genes: WP_079719014.1 or WP_079719072.1 or WP_079720138.1 or WP_079720327.1

25. 3-oxoacyl-[acyl-carrier-protein] reductase (n-C16:0), EC 2.3.1.86
   3-Oxohexadecanoyl-[acyl-carrier protein] + H+ + Nicotinamide adenine dinucleotide phosphate - reduced <-> R-3-hydroxypalmitoyl-[acyl-carrier protein] + Nicotinamide adenine dinucleotide phosphate  (cytosol)
   Genes: WP_079718947.1 or WP_079719078.1

26. 3-hydroxyacyl-[acyl-carrier-protein] dehydratase (n-C16:0), EC 4.2.1.59
   R-3-hydroxypalmitoyl-[acyl-carrier protein] -> H2O + Trans-Hexadec-2-enoyl-[acyl-carrier protein]  (cytosol)
   Genes: WP_079718941.1

27. Enoyl-[acyl-carrier-protein] reductase (NADH) (n-C16:0), EC 1.3.1.9
   H+ + Nicotinamide adenine dinucleotide - reduced + Trans-Hexadec-2-enoyl-[acyl-carrier protein] -> Nicotinamide adenine dinucleotide + Palmitoyl-ACP (n-C16:0ACP)  (cytosol)
   Genes: WP_079719608.1

28. 3-oxoacyl-[acyl-carrier-protein] synthase (n-C18:0), EC 2.3.1.41
   H+ + Malonyl-[acyl-carrier protein] + Palmitoyl-ACP (n-C16:0ACP) -> 3-Oxooctadecanoyl-[acyl-carrier protein] + Acyl carrier protein + CO2  (cytosol)
   Genes: WP_079719014.1 or WP_079719072.1 or WP_079720138.1 or WP_079720327.1

29. 3-oxoacyl-[acyl-carrier-protein] reductase (n-C18:0), EC 1.1.1.100
   3-Oxooctadecanoyl-[acyl-carrier protein] + H+ + Nicotinamide adenine dinucleotide phosphate - reduced <-> (R)-3-Hydroxyoctadecanoyl-[acyl-carrier protein] + Nicotinamide adenine dinucleotide phosphate  (cytosol)
   Genes: WP_079718947.1 or WP_079719078.1

30. 3-hydroxyacyl-[acyl-carrier-protein] dehydratase (n-C18:0), EC 4.2.1.61
   (R)-3-Hydroxyoctadecanoyl-[acyl-carrier protein] -> H2O + Trans-octadec-2-enoyl-[acyl-carrier protein]  (cytosol)
   Genes: WP_079718941.1

31. Enoyl-[acyl-carrier-protein] reductase (NADH) (n-C18:0), EC 1.3.1.9
   H+ + Nicotinamide adenine dinucleotide - reduced + Trans-octadec-2-enoyl-[acyl-carrier protein] -> Nicotinamide adenine dinucleotide + Octadecanoyl-ACP (n-C18:0ACP)  (cytosol)
   Genes: WP_079719608.1

32. Enoyl-[acyl-carrier-protein] reductase (NADPH) (n-C18:0), EC 1.3.1.10
   H+ + Nicotinamide adenine dinucleotide phosphate - reduced + Trans-octadec-2-enoyl-[acyl-carrier protein] -> Nicotinamide adenine dinucleotide phosphate + Octadecanoyl-ACP (n-C18:0ACP)  (cytosol)
   Genes: WP_079719608.1

33. Acyl-[acyl-carrier-protein] synthetase (n-C14:0), EC 6.2.1.20
   Acyl carrier protein + ATP + Tetradecanoate (n-C14:0) -> AMP + Myristoyl-ACP (n-C14:0ACP) + Diphosphate  (cytosol)

34. Fatty-acyl-ACP hydrolase, EC 3.1.2.14
   H2O + Myristoyl-ACP (n-C14:0ACP) -> Acyl carrier protein + H+ + Tetradecanoate (n-C14:0)  (cytosol)
   Genes: WP_079719409.1

35. Acyl-[acyl-carrier-protein] synthetase  (n-C16:1)
   Acyl carrier protein + ATP + Hexadecenoate (n-C16:1) -> AMP + Cis-hexadec-9-enoyl-[acyl-carrier protein] (n-C16:1) + Diphosphate  (cytosol)

36. 3-oxoacyl-[acyl-carrier-protein] synthase (n-C18:1), EC 2.3.1.179
   H+ + Cis-hexadec-9-enoyl-[acyl-carrier protein] (n-C16:1) + Malonyl-[acyl-carrier protein] -> 3-oxo-cis-vacc-11-enoyl-[acyl-carrier protein] + Acyl carrier protein + CO2  (cytosol)
   Genes: WP_079719014.1 or WP_079719072.1 or WP_079720138.1 or WP_079720327.1

37. 3-oxoacyl-[acyl-carrier-protein] reductase (n-C18:1), EC 1.1.1.100
   3-oxo-cis-vacc-11-enoyl-[acyl-carrier protein] + H+ + Nicotinamide adenine dinucleotide phosphate - reduced -> (R)-3-hydroxy-cis-vacc-11-enoyl-[acyl-carrier protein] + Nicotinamide adenine dinucleotide phosphate  (cytosol)
   Genes: WP_079718947.1 or WP_079719078.1

38. 3-hydroxyacyl-[acyl-carrier-protein] dehydratase (n-C18:1), EC 4.2.1.61
   (R)-3-hydroxy-cis-vacc-11-enoyl-[acyl-carrier protein] -> H2O + Trans-3-cis-11-vacceoyl-[acyl-carrier protein]  (cytosol)
   Genes: WP_079718941.1

39. Enoyl-[acyl-carrier-protein] reductase (NADH) (n-C18:1), EC 1.3.1.9
   H+ + Nicotinamide adenine dinucleotide - reduced + Trans-3-cis-11-vacceoyl-[acyl-carrier protein] -> Nicotinamide adenine dinucleotide + Cis-octadec-11-enoyl-[acyl-carrier protein] (n-C18:1)  (cytosol)
   Genes: WP_079719608.1

40. Enoyl-[acyl-carrier-protein] reductase (NADPH) (n-C18:1), EC 1.3.1.10
   H+ + Nicotinamide adenine dinucleotide phosphate - reduced + Trans-3-cis-11-vacceoyl-[acyl-carrier protein] -> Nicotinamide adenine dinucleotide phosphate + Cis-octadec-11-enoyl-[acyl-carrier protein] (n-C18:1)  (cytosol)
   Genes: WP_079719608.1

41. Acyl-[acyl-carrier-protein] synthetase  (n-C10:0), EC 6.2.1.20
   Acyl carrier protein + ATP + Decanoate (n-C10:0) -> AMP + Decanoyl-ACP (n-C10:0ACP) + Diphosphate  (cytosol)

42. Fatty-acyl-ACP hydrolase, EC 3.1.2.21
   Decanoyl-ACP (n-C10:0ACP) + H2O -> Acyl carrier protein + Decanoate (n-C10:0) + H+  (cytosol)
   Genes: WP_079719409.1

43. Fatty-acyl-ACP hydrolase, EC 3.1.2.14
   H2O + Cis-hexadec-9-enoyl-[acyl-carrier protein] (n-C16:1) -> Acyl carrier protein + H+ + Hexadecenoate (n-C16:1)  (cytosol)
   Genes: WP_079719409.1

44. Fatty-acyl-ACP hydrolase, EC 3.1.2.14
   H2O + Palmitoyl-ACP (n-C16:0ACP) -> Acyl carrier protein + H+ + Hexadecanoate (n-C16:0)  (cytosol)
   Genes: WP_079719409.1

45. Enoyl-[acyl-carrier-protein] reductase (NADPH) (n-C16:0), EC 1.3.1.10
   H+ + Nicotinamide adenine dinucleotide phosphate - reduced + Trans-Hexadec-2-enoyl-[acyl-carrier protein] -> Nicotinamide adenine dinucleotide phosphate + Palmitoyl-ACP (n-C16:0ACP)  (cytosol)
   Genes: WP_079719608.1

46. Enoyl-[acyl-carrier-protein] reductase (NADPH) (n-C14:0), EC 2.3.1.86
   H+ + Nicotinamide adenine dinucleotide phosphate - reduced + Trans-Tetradec-2-enoyl-[acyl-carrier protein] -> Myristoyl-ACP (n-C14:0ACP) + Nicotinamide adenine dinucleotide phosphate  (cytosol)
   Genes: WP_079719608.1

47. Fatty-acyl-ACP hydrolase, EC 3.1.2.21
   Dodecanoyl-ACP (n-C12:0ACP) + H2O -> Acyl carrier protein + Dodecanoate (n-C12:0) + H+  (cytosol)
   Genes: WP_079719409.1

48. Enoyl-[acyl-carrier-protein] reductase (NADPH) (n-C12:0), EC 2.3.1.86
   H+ + Nicotinamide adenine dinucleotide phosphate - reduced + Trans-Dodec-2-enoyl-[acyl-carrier protein] -> Dodecanoyl-ACP (n-C12:0ACP) + Nicotinamide adenine dinucleotide phosphate  (cytosol)
   Genes: WP_079719608.1

49. Enoyl-[acyl-carrier-protein] reductase (NADPH) (n-C10:0), EC 2.3.1.86
   H+ + Nicotinamide adenine dinucleotide phosphate - reduced + Trans-Dec-2-enoyl-[acyl-carrier protein] -> Decanoyl-ACP (n-C10:0ACP) + Nicotinamide adenine dinucleotide phosphate  (cytosol)
   Genes: WP_079719608.1

50. Trans-2-decenoyl-ACP isomerase
   Trans-Dec-2-enoyl-[acyl-carrier protein] <-> Cis-dec-3-enoyl-[acyl-carrier protein] (n-C10:1)  (cytosol)
   Genes: WP_079718941.1

51. 3-oxoacyl-[acyl-carrier-protein] synthase (n-C12:1), EC 2.3.1.41
   Cis-dec-3-enoyl-[acyl-carrier protein] (n-C10:1) + H+ + Malonyl-[acyl-carrier protein] -> 3-oxo-cis-dodec-5-enoyl-[acyl-carrier protein] + Acyl carrier protein + CO2  (cytosol)
   Genes: WP_079719014.1 or WP_079719072.1 or WP_079720138.1 or WP_079720327.1

52. 3-oxoacyl-[acyl-carrier-protein] reductase (n-C12:1), EC 1.1.1.100
   3-oxo-cis-dodec-5-enoyl-[acyl-carrier protein] + H+ + Nicotinamide adenine dinucleotide phosphate - reduced -> (R)-3-hydroxy-cis-dodec-5-enoyl-[acyl-carrier protein] + Nicotinamide adenine dinucleotide phosphate  (cytosol)
   Genes: WP_079718947.1 or WP_079719078.1

53. 3-hydroxyacyl-[acyl-carrier-protein] dehydratase (n-C12:1), EC 4.2.1.61
   (R)-3-hydroxy-cis-dodec-5-enoyl-[acyl-carrier protein] -> H2O + Trans-3-cis-5-dodecenoyl-[acyl-carrier protein]  (cytosol)
   Genes: WP_079718941.1

54. Enoyl-[acyl-carrier-protein] reductase (NADH) (n-C12:1), EC 1.3.1.9
   H+ + Nicotinamide adenine dinucleotide - reduced + Trans-3-cis-5-dodecenoyl-[acyl-carrier protein] -> Cis-dodec-5-enoyl-[acyl-carrier protein] (n-C12:1) + Nicotinamide adenine dinucleotide  (cytosol)
   Genes: WP_079719608.1

55. 3-oxoacyl-[acyl-carrier-protein] synthase (n-C14:1), EC 2.3.1.41
   Cis-dodec-5-enoyl-[acyl-carrier protein] (n-C12:1) + H+ + Malonyl-[acyl-carrier protein] -> 3-oxo-cis-myristol-7-eoyl-[acyl-carrier protein] + Acyl carrier protein + CO2  (cytosol)
   Genes: WP_079719014.1 or WP_079719072.1 or WP_079720138.1 or WP_079720327.1

56. 3-oxoacyl-[acyl-carrier-protein] reductase (n-C14:1), EC 1.1.1.100
   3-oxo-cis-myristol-7-eoyl-[acyl-carrier protein] + H+ + Nicotinamide adenine dinucleotide phosphate - reduced -> (R)-3-hydroxy-cis-myristol-7-eoyl-[acyl-carrier protein] + Nicotinamide adenine dinucleotide phosphate  (cytosol)
   Genes: WP_079718947.1 or WP_079719078.1

57. 3-hydroxyacyl-[acyl-carrier-protein] dehydratase (n-C14:1), EC 4.2.1.61
   (R)-3-hydroxy-cis-myristol-7-eoyl-[acyl-carrier protein] -> H2O + Trans-3-cis-7-myristoleoyl-[acyl-carrier protein]  (cytosol)
   Genes: WP_079718941.1

58. Enoyl-[acyl-carrier-protein] reductase (NADH) (n-C14:1), EC 1.3.1.9
   H+ + Nicotinamide adenine dinucleotide - reduced + Trans-3-cis-7-myristoleoyl-[acyl-carrier protein] -> Nicotinamide adenine dinucleotide + Cis-tetradec-7-enoyl-[acyl-carrier protein] (n-C14:1)  (cytosol)
   Genes: WP_079719608.1

59. 3-oxoacyl-[acyl-carrier-protein] synthase (n-C16:1), EC 2.3.1.41
   H+ + Malonyl-[acyl-carrier protein] + Cis-tetradec-7-enoyl-[acyl-carrier protein] (n-C14:1) -> 3-oxo-cis-palm-9-eoyl-[acyl-carrier protein] + Acyl carrier protein + CO2  (cytosol)
   Genes: WP_079719014.1 or WP_079719072.1 or WP_079720138.1 or WP_079720327.1

60. 3-oxoacyl-[acyl-carrier-protein] reductase (n-C16:1), EC 1.1.1.100
   3-oxo-cis-palm-9-eoyl-[acyl-carrier protein] + H+ + Nicotinamide adenine dinucleotide phosphate - reduced -> (R)-3-hydroxy-cis-palm-9-eoyl-[acyl-carrier protein] + Nicotinamide adenine dinucleotide phosphate  (cytosol)
   Genes: WP_079718947.1 or WP_079719078.1

61. 3-hydroxyacyl-[acyl-carrier-protein] dehydratase (n-C16:1), EC 4.2.1.61
   (R)-3-hydroxy-cis-palm-9-eoyl-[acyl-carrier protein] -> H2O + Trans-3-cis-9-palmitoleoyl-[acyl-carrier protein]  (cytosol)
   Genes: WP_079718941.1

62. Enoyl-[acyl-carrier-protein] reductase (NADH) (n-C16:1), EC 1.3.1.9
   H+ + Nicotinamide adenine dinucleotide - reduced + Trans-3-cis-9-palmitoleoyl-[acyl-carrier protein] -> Cis-hexadec-9-enoyl-[acyl-carrier protein] (n-C16:1) + Nicotinamide adenine dinucleotide  (cytosol)
   Genes: WP_079719608.1

63. Enoyl-[acyl-carrier-protein] reductase (NADPH) (n-C16:1), EC 1.3.1.10
   H+ + Nicotinamide adenine dinucleotide phosphate - reduced + Trans-3-cis-9-palmitoleoyl-[acyl-carrier protein] -> Cis-hexadec-9-enoyl-[acyl-carrier protein] (n-C16:1) + Nicotinamide adenine dinucleotide phosphate  (cytosol)
   Genes: WP_079719608.1

64. Fatty-acyl-ACP hydrolase, EC 3.1.2.14
   H2O + Cis-tetradec-7-enoyl-[acyl-carrier protein] (n-C14:1) -> Acyl carrier protein + H+ + Tetradecenoate (n-C14:1)  (cytosol)
   Genes: WP_079719409.1

65. Enoyl-[acyl-carrier-protein] reductase (NADPH) (n-C14:1), EC 1.3.1.10
   H+ + Nicotinamide adenine dinucleotide phosphate - reduced + Trans-3-cis-7-myristoleoyl-[acyl-carrier protein] -> Nicotinamide adenine dinucleotide phosphate + Cis-tetradec-7-enoyl-[acyl-carrier protein] (n-C14:1)  (cytosol)
   Genes: WP_079719608.1

66. Enoyl-[acyl-carrier-protein] reductase (NADPH) (n-C12:1), EC 1.3.1.10
   H+ + Nicotinamide adenine dinucleotide phosphate - reduced + Trans-3-cis-5-dodecenoyl-[acyl-carrier protein] -> Cis-dodec-5-enoyl-[acyl-carrier protein] (n-C12:1) + Nicotinamide adenine dinucleotide phosphate  (cytosol)
   Genes: WP_079719608.1

67. Fatty-acyl-ACP hydrolase, EC 3.1.2.21
   H2O + Octanoyl-ACP (n-C8:0ACP) -> Acyl carrier protein + H+ + Octanoate (n-C8:0)  (cytosol)
   Genes: WP_079719409.1

68. Enoyl-[acyl-carrier-protein] reductase (NADPH) (n-C8:0), EC 2.3.1.86
   H+ + Nicotinamide adenine dinucleotide phosphate - reduced + Trans-Oct-2-enoyl-[acyl-carrier protein] -> Nicotinamide adenine dinucleotide phosphate + Octanoyl-ACP (n-C8:0ACP)  (cytosol)
   Genes: WP_079719608.1

69. Enoyl-[acyl-carrier-protein] reductase (NADPH) (n-C6:0), EC 2.3.1.86
   H+ + Nicotinamide adenine dinucleotide phosphate - reduced + Trans-Hex-2-enoyl-[acyl-carrier protein] -> Hexanoyl-ACP (n-C6:0ACP) + Nicotinamide adenine dinucleotide phosphate  (cytosol)
   Genes: WP_079719608.1

70. Enoyl-[acyl-carrier-protein] reductase (NADPH) (n-C4:0), EC 2.3.1.86
   But-2-enoyl-[acyl-carrier protein] + H+ + Nicotinamide adenine dinucleotide phosphate - reduced -> Butyryl-ACP (n-C4:0ACP) + Nicotinamide adenine dinucleotide phosphate  (cytosol)
   Genes: WP_079719608.1

71. D-alanine-D-alanine ligase (reversible), EC 6.3.2.4
   2 D-Alanine + ATP <-> ADP + D-Alanyl-D-alanine + H+ + Phosphate  (cytosol)
   Genes: WP_079721278.1

72. UDP-N-acetylmuramoyl-L-alanyl-D-glutamyl-meso-2,6-diaminopimeloyl-D-alanyl-D-alanine synthetase, EC 6.3.2.10
   D-Alanyl-D-alanine + ATP + UDP-N-acetylmuramoyl-L-alanyl-D-gamma-glutamyl-meso-2,6-diaminopimelate -> ADP + H+ + Phosphate + UDP-N-acetylmuramoyl-L-alanyl-D-glutamyl-meso-2,6-diaminopimeloyl-D-alanyl-D-alanine  (cytosol)
   Genes: WP_079721771.1

73. Phospho-N-acetylmuramoyl-pentapeptide-transferase (meso-2,6-diaminopimelate), EC 2.7.8.13
   Undecaprenyl phosphate + UDP-N-acetylmuramoyl-L-alanyl-D-glutamyl-meso-2,6-diaminopimeloyl-D-alanyl-D-alanine -> Undecaprenyl-diphospho-N-acetylmuramoyl-L-alanyl-D-glutamyl-meso-2,6-diaminopimeloyl-D-alanyl-D-alanine + UMP  (cytosol)
   Genes: WP_079720792.1

74. UDP-N-acetylglucosamine-N-acetylmuramyl-(pentapeptide)pyrophosphoryl-undecaprenol N-acetylglucosamine transferase, EC 2.4.1.227
   UDP-N-acetyl-D-glucosamine + Undecaprenyl-diphospho-N-acetylmuramoyl-L-alanyl-D-glutamyl-meso-2,6-diaminopimeloyl-D-alanyl-D-alanine -> H+ + Undecaprenyl-diphospho-N-acetylmuramoyl-(N-acetylglucosamine)-L-ala-D-glu-meso-2,6-diaminopimeloyl-D-ala-D-ala + UDP  (cytosol)
   Genes: WP_079720794.1

75. Fatty-acid-CoA thioesterase (hexadecanoate), EC 3.1.2.22
   H2O + Palmitoyl-CoA (n-C16:0CoA) -> Coenzyme A + H+ + Hexadecanoate (n-C16:0)  (cytosol)
   Genes: WP_079720371.1

76. Fatty-acid-CoA ligase (dodecanoate transport via vectoral Co-A coupling)
   ATP [cytosol] + Coenzyme A [cytosol] + Dodecanoate (n-C12:0) [periplasm] + H+ [periplasm] -> AMP [cytosol] + Dodecanoyl-CoA (n-C12:0CoA) [cytosol] + H+ [cytosol] + Diphosphate [cytosol]

77. Fatty-acid-CoA ligase (tetradecanoate transport via vectoral Co-A coupling)
   ATP [cytosol] + Coenzyme A [cytosol] + H+ [periplasm] + Tetradecanoate (n-C14:0) [periplasm] -> AMP [cytosol] + H+ [cytosol] + Diphosphate [cytosol] + Tetradecanoyl-CoA (n-C14:0CoA) [cytosol]

78. Fatty-acid-CoA thioesterase (tetradecanoate), EC 3.1.2.2
   H2O + Tetradecanoyl-CoA (n-C14:0CoA) -> Coenzyme A + H+ + Tetradecanoate (n-C14:0)  (cytosol)
   Genes: WP_079720371.1

79. Fatty-acid-CoA ligase (tetradecenoate transport via vectoral Co-A coupling)
   ATP [cytosol] + Coenzyme A [cytosol] + H+ [periplasm] + Tetradecenoate (n-C14:1) [periplasm] -> AMP [cytosol] + H+ [cytosol] + Diphosphate [cytosol] + Tetradecenoyl-CoA (n-C14:1CoA) [cytosol]

80. Fatty-acid-CoA ligase (hexadecenoate transport via vectoral Co-A coupling)
   ATP [cytosol] + Coenzyme A [cytosol] + H+ [periplasm] + Hexadecenoate (n-C16:1) [periplasm] -> AMP [cytosol] + H+ [cytosol] + Hexadecenoyl-CoA (n-C16:1CoA) [cytosol] + Diphosphate [cytosol]

81. Fatty-acid-CoA thioesterase (hexadecenoate)
   H2O + Hexadecenoyl-CoA (n-C16:1CoA) -> Coenzyme A + H+ + Hexadecenoate (n-C16:1)  (cytosol)
   Genes: WP_079720371.1

82. Fatty-acid-CoA ligase (octadecanoate transport via vectoral Co-A coupling)
   ATP [cytosol] + Coenzyme A [cytosol] + H+ [periplasm] + Octadecanoate (n-C18:0) [periplasm] -> AMP [cytosol] + H+ [cytosol] + Diphosphate [cytosol] + Stearoyl-CoA (n-C18:0CoA) [cytosol]

83. Fatty-acid-CoA ligase (octadecenoate transport via vectoral Co-A coupling)
   ATP [cytosol] + Coenzyme A [cytosol] + H+ [periplasm] + Octadecenoate (n-C18:1) [periplasm] -> AMP [cytosol] + H+ [cytosol] + Octadecenoyl-CoA (n-C18:1CoA) [cytosol] + Diphosphate [cytosol]

84. Glucosamine-1-phosphate N-acetyltransferase, EC 2.3.1.157
   Acetyl-CoA + D-Glucosamine 1-phosphate -> N-Acetyl-D-glucosamine 1-phosphate + Coenzyme A + H+  (cytosol)
   Genes: WP_079722005.1

85. UDP-N-acetylglucosamine diphosphorylase, EC 2.7.7.23
   N-Acetyl-D-glucosamine 1-phosphate + H+ + UTP -> Diphosphate + UDP-N-acetyl-D-glucosamine  (cytosol)
   Genes: WP_079722005.1

86. UDP-N-acetylglucosamine 1-carboxyvinyltransferase, EC 2.5.1.7
   Phosphoenolpyruvate + UDP-N-acetyl-D-glucosamine -> Phosphate + UDP-N-acetyl-3-O-(1-carboxyvinyl)-D-glucosamine  (cytosol)
   Genes: WP_079719150.1

87. UDP-N-acetylenolpyruvoylglucosamine reductase, EC 1.3.1.98
   H+ + Nicotinamide adenine dinucleotide phosphate - reduced + UDP-N-acetyl-3-O-(1-carboxyvinyl)-D-glucosamine -> Nicotinamide adenine dinucleotide phosphate + UDP-N-acetylmuramate  (cytosol)
   Genes: WP_079721260.1

88. UDP-N-acetylmuramoyl-L-alanine synthetase, EC 6.3.2.8
   L-Alanine + ATP + UDP-N-acetylmuramate -> ADP + H+ + Phosphate + UDP-N-acetylmuramoyl-L-alanine  (cytosol)
   Genes: WP_079720795.1

89. UDP-N-acetylmuramoyl-L-alanyl-D-glutamate synthetase, EC 6.3.2.9
   ATP + D-Glutamate + UDP-N-acetylmuramoyl-L-alanine -> ADP + H+ + Phosphate + UDP-N-acetylmuramoyl-L-alanyl-D-glutamate  (cytosol)
   Genes: WP_079721120.1

90. UDP-N-acetylmuramoyl-L-alanyl-D-glutamyl-meso-2,6-diaminopimelate synthetase, EC 6.3.2.13
   Meso-2,6-Diaminoheptanedioate + ATP + UDP-N-acetylmuramoyl-L-alanyl-D-glutamate -> ADP + H+ + Phosphate + UDP-N-acetylmuramoyl-L-alanyl-D-gamma-glutamyl-meso-2,6-diaminopimelate  (cytosol)
   Genes: WP_079720791.1

91. Alpha-D-glucose cytidylyltransferase, EC 2.7.7.33
   CTP + D-Glucose 1-phosphate + H+ <-> Diphosphate + CDP-glucose  (cytosol)

92. CDP glucose 4 6 dehydratase, EC 4.2.1.45
   CDP-glucose -> H2O + CDP-4-dehydro-6-deoxy-D-glucose  (cytosol)

93. CDP 4 dehydro 6 deoxyglucose reductase
   H+ + Nicotinamide adenine dinucleotide - reduced + CDP-4-dehydro-6-deoxy-D-glucose -> H2O + Nicotinamide adenine dinucleotide + CDP-4-dehydro-3-6-dideoxy-D-glucose  (cytosol)

94. CDP abequose synthase
   H+ + Nicotinamide adenine dinucleotide - reduced + CDP-4-dehydro-3-6-dideoxy-D-glucose -> Nicotinamide adenine dinucleotide + CDP-abequose  (cytosol)

95. Glucose-1-phosphate thymidylyltransferase, EC 2.7.7.24
   DTTP + D-Glucose 1-phosphate + H+ -> DTDPglucose + Diphosphate  (cytosol)
   Genes: WP_079719394.1 or WP_079720876.1 or WP_079721603.1

96. DTDPglucose 4,6-dehydratase, EC 4.2.1.46
   DTDPglucose -> DTDP-4-dehydro-6-deoxy-D-glucose + H2O  (cytosol)
   Genes: WP_079719341.1 or WP_079719396.1 or WP_079720882.1 or WP_079721030.1 or WP_079721600.1

97. DTDP-4-dehydrorhamnose 3,5-epimerase, EC 5.1.3.13
   DTDP-4-dehydro-6-deoxy-D-glucose -> DTDP-4-dehydro-6-deoxy-L-mannose  (cytosol)
   Genes: WP_079721602.1

98. DTDP-4-dehydrorhamnose reductase, EC 1.1.1.133
   DTDP-4-dehydro-6-deoxy-L-mannose + H+ + Nicotinamide adenine dinucleotide phosphate - reduced -> DTDP-L-rhamnose + Nicotinamide adenine dinucleotide phosphate  (cytosol)
   Genes: WP_079720186.1 or WP_079721601.1

99. UTP-glucose-1-phosphate uridylyltransferase (irreversible), EC 2.7.7.9
   D-Glucose 1-phosphate + H+ + UTP -> Diphosphate + UDPglucose  (cytosol)
   Genes: WP_079720750.1

100. UDPglucose 6-dehydrogenase, EC 1.1.1.22
   H2O + 2 Nicotinamide adenine dinucleotide + UDPglucose -> 3 H+ + 2 Nicotinamide adenine dinucleotide - reduced + UDP-D-glucuronate  (cytosol)
   Genes: WP_079719380.1

101. Glutamine-fructose-6-phosphate transaminase, EC 2.6.1.16
   D-Fructose 6-phosphate + L-Glutamine -> D-Glucosamine 6-phosphate + L-Glutamate  (cytosol)
   Genes: WP_079719909.1

102. Phosphoglucosamine mutase, EC 5.4.2.10
   D-Glucosamine 1-phosphate <-> D-Glucosamine 6-phosphate  (cytosol)

103. Glutamate racemase, EC 5.1.1.3
   D-Glutamate <-> L-Glutamate  (cytosol)
   Genes: WP_079719807.1

104. Mannose-1-phosphate guanylyltransferase (GDP), EC 2.7.7.22
   GDP + H+ + D-Mannose 1-phosphate -> GDP-D-mannose + Phosphate  (cytosol)
   Genes: WP_079721779.1

105. O-antigen Acetyl-Transferase
   Acetyl-CoA + Undecaprenyl diphosphate galactose-rhamnose-mannose-abequose -> Coenzyme A + Undecaprenyl diphosphate galactose-rhamnose-mannose-abequose-acetyl  (cytosol)

106. Undecaprenyl-diphosphatase
   H2O + Undecaprenyl diphosphate -> H+ + Phosphate + Undecaprenyl phosphate  (cytosol)
   Genes: WP_079719854.1

107. Undecaprenyl-diphosphatase (periplasm)
   H2O + Undecaprenyl diphosphate -> H+ + Phosphate + Undecaprenyl phosphate  (extracellular space)
   Genes: WP_079719854.1